MapMan bin: Protein biosynthesis > mRNA quality control > NMD Nonsense-Mediated Decay > effector protein (SMG7)
Species: Cucumis sativus L.
Database: MapMan bin assignment (PLAZA 5.0)
Identifier: 17.3.2.6
Parent bin: Protein biosynthesis > mRNA quality control > NMD Nonsense-Mediated Decay

Genes assigned to this bin (1):
- CsaV3_1G043450
